Organism: Streptomyces griseorubiginosus. Proteins placed by automatic annotation (unreviewed entries).

Sub-pathway: L-homocysteine from S-adenosyl-L-homocysteine
Step 1 of 1: adenosylhomocysteinase (EC 3.13.2.1). Genes: ahcY (AQJ54_36755, A0A101RQZ4)
  S-adenosyl-L-homocysteine + H2O = L-homocysteine + adenosine [RHEA:21708]

Pathway: L-homocysteine biosynthesis (amino-acid biosynthesis) in Streptomyces griseorubiginosus.
